One subsystem of Aliivibrio_sp__A10_bc56__testmultiplegenomes_RAST_fbamodel_SEED_model (TheMEMOLab/SalmonMicrobialGenomeAtlas_SMGA), a genome-scale metabolic model of Aliivibrio sp.: 4 reactions and 4 genes.
The model file names no subsystems; reactions are grouped by the subsystem or pathway that their identifiers have in BiGG, VMH, KEGG or MetaCyc, so a group may be only a fragment of its pathway.

1. D-Fructose 1-phosphate D-glyceraldehyde-3-phosphate-lyase, EC 4.1.2.13
   D-fructose-1-phosphate <-> Glycerone-phosphate + D-Glyceraldehyde  (cytosol_0)
   Genes: Aliivibrio_sp._A10_bc56__testmultiplegenomes.RAST.CDS.612

2. Protein-N(pai)-phosphohistidine:sugar N(pai)-phosphotransferase, EC 2.7.1.69
   L-Sorbose + Protein N-pros-phosphohistidine <-> L-Sorbose 1P + Protein histidine  (cytosol_0)
   Genes: Aliivibrio_sp._A10_bc56__testmultiplegenomes.RAST.CDS.3615

3. ATP:D-fructose-1-phosphate 6-phosphotransferase, EC 2.7.1.56
   ATP + D-fructose-1-phosphate -> ADP + H+ + D-fructose-1,6-bisphosphate  (cytosol_0)
   Genes: Aliivibrio_sp._A10_bc56__testmultiplegenomes.RAST.CDS.2858

4. D-Mannose 6-phosphate 1,6-phosphomutase, EC 5.4.2.8
   D-mannose-6-phosphate <-> D-Mannose1-phosphate  (cytosol_0)
   Genes: Aliivibrio_sp._A10_bc56__testmultiplegenomes.RAST.CDS.2143

Genes: Aliivibrio_sp._A10_bc56__testmultiplegenomes.RAST.CDS.612, Aliivibrio_sp._A10_bc56__testmultiplegenomes.RAST.CDS.3615, Aliivibrio_sp._A10_bc56__testmultiplegenomes.RAST.CDS.2858, Aliivibrio_sp._A10_bc56__testmultiplegenomes.RAST.CDS.2143

Subsystem: Fructose and mannose metabolism